# Mycobacterium intracellulare S2-8

Carbohydrate-active enzymes of this genome, by CAZy family (locus or protein name [GenBank protein]).
Taxonomy ID: 1767
Lineage: cellular organisms; Bacteria; Bacillati; Actinomycetota; Actinomycetes; Mycobacteriales; Mycobacteriaceae; Mycobacterium; Mycobacterium avium complex (MAC)
Glycoside Hydrolases (GH) in 41 proteins; GlycosylTransferases (GT) in 53 proteins; Carbohydrate Esterases (CE) in 18 proteins; Carbohydrate-Binding Modules (CBM) in 5 proteins

GH3 (2): KN249_24145 [UQB87083.1]; KN249_23480 [UQB86966.1]
GH5 (2): KN249_01495 [UQB87573.1]; KN249_14850 [UQB89870.1]
GH6 (1): KN249_01475 [UQB87571.1]
GH13 (5): KN249_24670 (TreS) [UQB87176.1]; KN249_11040 (TreY) [UQB89270.1]; KN249_17030 [UQB85823.1]; KN249_17790 [UQB85954.1]; KN249_12885 [UQB89607.1]
GH15 (2): KN249_16645 [UQB85755.1]; KN249_11610 [UQB89370.1]
GH16 (2): KN249_23100 [UQB86895.1]; KN249_13275 [UQB85169.1]
GH38 (1): KN249_04545 [UQB88113.1]
GH57 (1): KN249_07885 [UQB88707.1]
GH65 (1): KN249_05390 [UQB88269.1]
GH76 (1): KN249_22775 [UQB86838.1]
GH77 (1): KN249_12450 (MalQ) [UQB89524.1]
GH92 (1): KN249_04355 [UQB88080.1]
GH172 (1): KN249_01650 [UQB89627.1]
GH178 (1): KN249_13310 [UQB85175.1]
GH183 (3): KN249_21310 [UQB86572.1]; KN249_01795 [UQB87625.1]; KN249_01490 [UQB87572.1]
GHnc (12): KN249_02980 [UQB89646.1]; KN249_19555 [UQB86256.1]; KN249_08200 [UQB89747.1]; KN249_12990 [UQB85116.1]; KN249_25220 [UQB90069.1]; KN249_16915 [UQB85806.1]; KN249_20635 [UQB89989.1]; KN249_17270 [UQB85862.1]; KN249_20725 [UQB86468.1]; KN249_21515 [UQB86608.1]; KN249_13325 [UQB85178.1]; KN249_13650 [UQB85233.1]
GT1 (10): KN249_09070 [UQB88920.1]; KN249_20810 (fragment) [UQB86484.1]; KN249_20255 [UQB86384.1]; KN249_10785 [UQB89225.1]; KN249_20805 (fragment) [UQB86483.1]; KN249_10760 [UQB89221.1]; KN249_13360 [UQB85185.1]; KN249_10790 [UQB89226.1]; KN249_10765 [UQB89222.1]; KN249_07780 [UQB88689.1]
GT2 (8): KN249_06035 [UQB88384.1]; KN249_04730 (MftF) [UQB88150.1]; KN249_22545 [UQB86796.1]; KN249_21820 [UQB86663.1]; KN249_01250 [UQB87531.1]; KN249_02220 [UQB87698.1]; KN249_14010 [UQB85296.1]; KN249_01105 [UQB87505.1]
GT4 (12): KN249_23625 [UQB86994.1]; KN249_09750 [UQB89041.1]; KN249_06860 [UQB88535.1]; KN249_15290 [UQB85518.1]; KN249_14625 (PimB) [UQB85403.1]; KN249_19620 (GlgA) [UQB86268.1]; KN249_20835 [UQB86489.1]; KN249_13320 [UQB85177.1]; KN249_21705 [UQB86644.1]; KN249_07880 [UQB89742.1]; KN249_03785 [UQB87979.1]; KN249_22110 (MshA) [UQB86718.1]
GT20 (1): KN249_02910 [UQB87831.1]
GT28 (1): KN249_14475 (MurG) [UQB85378.1]
GT35 (1): KN249_17785 (GlgP) [UQB85953.1]
GT39 (1): KN249_20890 [UQB89994.1]
GT51 (2): KN249_00355 [UQB87364.1]; KN249_02005 (Pona2) [UQB87663.1]
GT53 (3): KN249_01210 [UQB87523.1]; KN249_01185 (EmbB) [UQB89621.1]; KN249_01190 [UQB87519.1]
GT81 (1): KN249_19640 [UQB86272.1]
GT83 (2): KN249_23095 [UQB86894.1]; KN249_11400 [UQB89334.1]
GT85 (1): KN249_01215 [UQB87524.1]
GT87 (2): KN249_19890 [UQB86316.1]; KN249_14590 [UQB85397.1]
GT89 (1): KN249_01120 [UQB87508.1]
GT119 (2): KN249_14480 (FtsW) [UQB85379.1]; KN249_00105 [UQB87317.1]
GTnc (3): KN249_03775 (fragment) [UQB87977.1]; KN249_09375 (AftC) [UQB88978.1]; KN249_20800 [UQB89991.1]
GTnc+GT4 (1): KN249_20795 [UQB86482.1]
CE1 (4): KN249_01130 [UQB89619.1]; KN249_24655 [UQB87173.1]; KN249_13000 [UQB85117.1]; KN249_01125 [UQB87509.1]
CE4 (1): KN249_20290 [UQB86391.1]
CE5 (10): KN249_05145 [UQB88226.1]; KN249_13550 [UQB89836.1]; KN249_05730 [UQB89697.1]; KN249_05140 [UQB89685.1]; KN249_13415 [UQB85196.1]; KN249_13300 [UQB85173.1]; KN249_24855 [UQB87208.1]; KN249_01680 [UQB87607.1]; KN249_13575 [UQB89840.1]; KN249_15125 [UQB85489.1]
CE9 (1): KN249_05605 (NagA) [UQB88308.1]
CE14 (2): KN249_20345 (McA) [UQB86401.1]; KN249_19835 (MshB) [UQB86306.1]
CBM2 (1): KN249_13620 [UQB85227.1]
CBM48+GH13 (4): KN249_06725 (GlgX) [UQB88510.1]; KN249_17795 (GlgB) [UQB85955.1]; KN249_11045 (GlgX) [UQB89271.1]; KN249_11035 (TreZ) [UQB89269.1]